Organism: Schrenkiella parvula
Source: MapMan bin assignment (PLAZA 5.0)

Genes assigned to this bin (1):
- Sp7g33020

MapMan bin: Photosynthesis > photophosphorylation > photosystem II > assembly > HCF244-OHP assembly factor complex > scaffold component HCF244
Identifier: 1.1.1.3.7.1
Parent bin: Photosynthesis > photophosphorylation > photosystem II > assembly > HCF244-OHP assembly factor complex
